N(7)-methylguanine-tRNA biosynthesis in Aliidiomarina minuta

Class: tRNA modification. Proteins placed by automatic annotation (unreviewed entries).

Member: tRNA (guanine(46)-N(7))-methyltransferase (EC 2.1.1.33). Genes: trmB (CWE09_13575, A0A432W172)
  guanosine(46) in tRNA + S-adenosyl-L-methionine = N(7)-methylguanosine(46) in tRNA + S-adenosyl-L-homocysteine [RHEA:42708]
